A6JLA8
Organism: Rattus norvegicus (translated from human by orthology)
Identifier: A6JLA8

Regulation collected from pathway and interaction resources:
Binding partners, no direction known: Dazap2 [HuRI, IntAct; PMID 32296183]